Glycolysis in Halocynthiibacter styelae

Class: Carbohydrate degradation. Proteins placed by automatic annotation (unreviewed entries).

Sub-pathway: D-glyceraldehyde 3-phosphate and glycerone phosphate from D-glucose
Step 2 of 4: glucose-6-phosphate isomerase (EC 5.3.1.9). Genes: pgi (H1D41_00850, A0A8J7ID52)
  alpha-D-glucose 6-phosphate = beta-D-fructose 6-phosphate [RHEA:11816]

Sub-pathway: D-glyceraldehyde 3-phosphate from glycerone phosphate
Step 1 of 1: triose-phosphate isomerase (EC 5.3.1.1). Genes: tpiA (H1D41_14510, A0A8J7IXU7)
  D-glyceraldehyde 3-phosphate = dihydroxyacetone phosphate [RHEA:18585]

Sub-pathway: pyruvate from D-glyceraldehyde 3-phosphate
Step 2 of 5: phosphoglycerate kinase (EC 2.7.2.3). Genes: pgk (H1D41_10740, A0A8J7IDU0)
  (2R)-3-phosphoglycerate + ATP = (2R)-3-phospho-glyceroyl phosphate + ADP [RHEA:14801]
Step 3 of 5: phosphoglycerate mutase (2,3-diphosphoglycerate-dependent) (EC 5.4.2.11); phosphoglycerate mutase (2,3-diphosphoglycerate-independent) (EC 5.4.2.12). Genes: gpmI (H1D41_09635, A0A8J7IX27)
  (2R)-2-phosphoglycerate = (2R)-3-phosphoglycerate [RHEA:15901]
Step 4 of 5: phosphopyruvate hydratase (EC 4.2.1.11). Genes: eno (H1D41_10780, A0A8J7LWB4)
  (2R)-2-phosphoglycerate = phosphoenolpyruvate + H2O [RHEA:10164]
Step 5 of 5: pyruvate kinase (EC 2.7.1.40). Genes: pyk (H1D41_08250, A0A8J7IDA2)
  pyruvate + ATP = phosphoenolpyruvate + ADP + H(+) [RHEA:18157]

Not placed at a step:
Other members. Genes: H1D41_10735 (A0A8J7ID65)
